Organism: Enhygromyxa salina. Proteins placed by automatic annotation (unreviewed entries).

Sub-pathway: L-seryl-tRNA(Sec) from L-serine and tRNA(Sec)
Step 1 of 1: serine--tRNA ligase (EC 6.1.1.11). Genes: serS (ENSA5_40530, A0A2S9XPQ9)
  tRNA(Sec) + L-serine + ATP = L-seryl-tRNA(Sec) + AMP + diphosphate + H(+) [RHEA:42580]
  tRNA(Ser) + L-serine + ATP = L-seryl-tRNA(Ser) + AMP + diphosphate + H(+) [RHEA:12292]

Sub-pathway: selenocysteinyl-tRNA(Sec) from L-seryl-tRNA(Sec) (bacterial route)
Step 1 of 1: L-seryl-tRNA(Sec) selenium transferase (EC 2.9.1.1). Genes: selA (ENSA5_06050, A0A2S9YHU3)
  L-seryl-tRNA(Sec) + selenophosphate + H(+) = L-selenocysteinyl-tRNA(Sec) + phosphate [RHEA:22728]

Pathway: selenocysteinyl-tRNA(Sec) biosynthesis (aminoacyl-trna biosynthesis) in Enhygromyxa salina.
